Microbacterium lacus SLM-617

Carbohydrate-active enzymes of this genome, by CAZy family (locus or protein name [GenBank protein]).
Taxonomy ID: 415217
Lineage: cellular organisms; Bacteria; Bacillati; Actinomycetota; Actinomycetes; Micrococcales; Microbacteriaceae; Microbacterium
Glycoside Hydrolases (GH) in 59 proteins; GlycosylTransferases (GT) in 44 proteins; Polysaccharide Lyases (PL) in 5 proteins; Carbohydrate Esterases (CE) in 5 proteins; Carbohydrate-Binding Modules (CBM) in 8 proteins

GH1
  LG299_07470 [XKF89521.1]
  LG299_08230 [XKF89666.1]
  LG299_09290 [XKF86762.1]
  LG299_11555 [XKF87193.1]
  LG299_10285 [XKF86953.1]
GH2
  LG299_10270 (UidA) [XKF86950.1]
  LG299_14800 [XKF87803.1]
  LG299_08280 [XKF89676.1]
GH3
  LG299_09675 [XKF86839.1]
  LG299_09445 [XKF86793.1]
  LG299_02120 [XKF88543.1]
  LG299_08235 [XKF89667.1]
  LG299_13355 [XKF87532.1]
GH5
  LG299_08675 [XKF86646.1]
GH6
  LG299_08565 [XKF89730.1]
GH13
  LG299_02595 [XKF89760.1]
  LG299_11670 [XKF87215.1]
  LG299_11505 [XKF87183.1]
  LG299_07055 [XKF89447.1]
  LG299_07680 [XKF89562.1]
  LG299_07050 [XKF89810.1]
  LG299_13110 [XKF87487.1]
GH13+GH13
  LG299_08835 (PulA) [XKF86677.1]
GH20
  LG299_14895 [XKF87821.1]
GH32
  LG299_12890 [XKF87445.1]
  LG299_12895 [XKF87446.1]
GH33+CBM5
  LG299_10620 [XKF87018.1]
GH35
  LG299_08525 [XKF89722.1]
  LG299_09450 [XKF86794.1]
  LG299_06195 [XKF89291.1]
  LG299_08515 [XKF89720.1]
GH36
  LG299_14825 [XKF87808.1]
  LG299_10550 [XKF89840.1]
GH42
  LG299_14785 [XKF87800.1]
  LG299_15105 [XKF87861.1]
GH43
  LG299_09550 [XKF86814.1]
GH43+CBM91
  LG299_10295 [XKF86955.1]
  LG299_08275 [XKF89675.1]
  LG299_09455 [XKF86795.1]
GH51
  LG299_08425 [XKF89702.1]
GH59
  LG299_04645 [XKF88997.1]
GH65
  LG299_05770 [XKF89213.1]
GH78
  LG299_10330 [XKF86962.1]
  LG299_09680 [XKF86840.1]
  LG299_09555 [XKF86815.1]
  LG299_09250 [XKF86754.1]
  LG299_09210 [XKF86746.1]
GH88
  LG299_10355 [XKF86967.1]
  LG299_06225 [XKF89297.1]
GH106
  LG299_09435 [XKF86791.1]
GH113
  LG299_14795 [XKF87802.1]
GH130
  LG299_14950 [XKF87831.1]
GH154
  LG299_06250 [XKF89302.1]
GH159
  LG299_08450 [XKF89707.1]
GH176
  LG299_04610 [XKF88990.1]
GHnc
  LG299_14305 (fragment) [XKF87713.1]
GT1
  LG299_10230 [XKF86943.1]
  LG299_11010 [XKF87093.1]
  LG299_04135 [XKF88906.1]
  LG299_16315 [XKF88086.1]
  LG299_11705 [XKF87221.1]
GT2
  LG299_03500 [XKF89779.1]
  LG299_11955 [XKF87270.1]
  LG299_04985 [XKF89064.1]
  LG299_00300 [XKF88208.1]
  LG299_12175 [XKF87308.1]
  LG299_03875 [XKF88860.1]
  LG299_07775 [XKF89581.1]
  LG299_15425 [XKF87918.1]
  LG299_12165 [XKF87306.1]
  LG299_15520 [XKF87935.1]
GT4
  LG299_12200 [XKF87313.1]
  LG299_10000 [XKF86902.1]
  LG299_07640 [XKF89554.1]
  LG299_15485 [XKF87928.1]
  LG299_10005 [XKF86903.1]
  LG299_14455 [XKF87736.1]
  LG299_12215 [XKF87316.1]
  LG299_12190 [XKF87311.1]
  LG299_12195 [XKF87312.1]
  LG299_01020 (GlgA) [XKF88341.1]
  LG299_12140 [XKF87302.1]
  LG299_13890 [XKF87636.1]
  LG299_13170 [XKF87498.1]
  LG299_12150 (fragment) [XKF87303.1]
GT4+GT2
  LG299_12205 [XKF87314.1]
GT11
  LG299_12180 (fragment) [XKF87309.1]
GT20
  LG299_03220 (fragment) [XKF89769.1]
GT26
  LG299_14185 (fragment) [XKF87689.1]
GT28
  LG299_00575 [XKF88256.1]
GT35
  LG299_00410 [XKF89742.1]
GT39
  LG299_04385 [XKF88950.1]
GT51
  LG299_05690 [XKF89198.1]
GT119
  LG299_11220 [XKF87129.1]
  LG299_00570 (FtsW) [XKF89745.1]
GTnc
  LG299_15545 [XKF87940.1]
  LG299_12160 (fragment) [XKF87305.1]
  LG299_15370 [XKF87908.1]
  LG299_15405 [XKF87914.1]
PL26
  LG299_08370 [XKF89692.1]
PL31
  LG299_04995 [XKF89066.1]
PL33
  LG299_06255 [XKF89303.1]
CE7
  LG299_14830 [XKF87809.1]
CE9
  LG299_10560 [XKF87006.1]
  LG299_14890 (NagA) [XKF87820.1]
CE12
  LG299_08365 [XKF89691.1]
CE12+PL11
  LG299_09100 [XKF86726.1]
CBM48+GH13
  LG299_02590 (GlgX) [XKF88630.1]
  LG299_02600 (GlgB) [XKF88631.1]
CBM50+CBM50+CBM50+GH184
  LG299_00515 [XKF88245.1]
CBM107+PL9
  LG299_13465 [XKF87554.1]